# Vibrio harveyi 45T2

Carbohydrate-active enzymes of this genome, by CAZy family (locus or protein name [GenBank protein]).
Taxonomy ID: 669
Lineage: cellular organisms; Bacteria; Pseudomonadati; Pseudomonadota; Gammaproteobacteria; Vibrionales; Vibrionaceae; Vibrio; group; Vibrio harveyi
Glycoside Hydrolases (GH) in 64 proteins; GlycosylTransferases (GT) in 34 proteins; Polysaccharide Lyases (PL) in 5 proteins; Carbohydrate Esterases (CE) in 3 proteins; Auxiliary Activitys (AA) in 2 proteins; Carbohydrate-Binding Modules (CBM) in 21 proteins

GH1 (2): AAIA70_18790 [XAL28577.1]; AAIA70_20530 [XAL28902.1]
GH2 (2): AAIA70_12885 (EbgA) [XAL25020.1]; AAIA70_17820 [XAL28393.1]
GH3 (2): AAIA70_02395 (NagZ) [XAL26094.1]; AAIA70_19635 [XAL28727.1]
GH4 (2): AAIA70_12135 [XAL24877.1]; AAIA70_14145 [XAL25238.1]
GH9 (1): AAIA70_13300 [XAL25100.1]
GH13 (9): AAIA70_24635 (AmyS) [XAL27788.1]; AAIA70_19455 [XAL28693.1]; AAIA70_19450 [XAL28692.1]; AAIA70_21015 [XAL28995.1]; AAIA70_03245 (TreC) [XAL26251.1]; AAIA70_22795 [XAL27438.1]; AAIA70_00035 [XAL25647.1]; AAIA70_21230 [XAL29036.1]; AAIA70_19185 [XAL28644.1]
GH18 (1): AAIA70_23185 [XAL27515.1]
GH18+CBM5 (1): AAIA70_20480 [XAL28892.1]
GH18+CBM73 (1): AAIA70_24510 [XAL27767.1]
GH19+CBM5 (1): AAIA70_02805 [XAL26168.1]
GH20 (3): AAIA70_13310 [XAL25102.1]; AAIA70_03565 [XAL26293.1]; AAIA70_22690 [XAL27419.1]
GH23 (7): AAIA70_18415 [XAL29133.1]; AAIA70_14015 (MltC) [XAL25232.1]; AAIA70_17330 [XAL28299.1]; AAIA70_03005 (MltF) [XAL26204.1]; AAIA70_02425 (SltY) [XAL26100.1]; AAIA70_12810 (MltC) [XAL25006.1]; AAIA70_02450 [XAL26105.1]
GH23+CBM50+CBM50+CBM50 (1): AAIA70_12315 [XAL24912.1]
GH32 (1): AAIA70_05460 [XAL26650.1]
GH36 (3): AAIA70_12875 [XAL25018.1]; AAIA70_06005 [XAL26755.1]; AAIA70_06310 [XAL26814.1]
GH38 (1): AAIA70_22925 (MngB) [XAL27464.1]
GH63 (1): AAIA70_20720 (YgjK) [XAL28939.1]
GH73 (1): AAIA70_03705 (FlgJ) [XAL26319.1]
GH77 (1): AAIA70_21000 (MalQ) [XAL28992.1]
GH88 (1): AAIA70_19700 [XAL28740.1]
GH92 (5): AAIA70_21575 [XAL29102.1]; AAIA70_21565 [XAL29100.1]; AAIA70_21580 [XAL29103.1]; AAIA70_21560 [XAL29099.1]; AAIA70_21570 [XAL29101.1]
GH94 (1): AAIA70_13315 [XAL25103.1]
GH102 (1): AAIA70_12700 (MltA) [XAL24985.1]
GH103 (1): AAIA70_04125 [XAL26401.1]
GH133 (1): AAIA70_19465 [XAL28695.1]
GHnc (6): AAIA70_04275 [XAL26428.1]; AAIA70_07585 [XAL27061.1]; AAIA70_11205 [XAL24697.1]; AAIA70_13550 [XAL27217.1]; AAIA70_03290 [XAL26260.1]; AAIA70_10860 (MltG) [XAL24632.1]
GT1 (1): AAIA70_01600 [XAL25939.1]
GT2 (7): AAIA70_00880 [XAL25801.1]; AAIA70_10500 [XAL24565.1]; AAIA70_17615 [XAL28355.1]; AAIA70_06260 [XAL26804.1]; AAIA70_07265 [XAL26998.1]; AAIA70_04210 [XAL26417.1]; AAIA70_00875 [XAL25800.1]
GT4 (7): AAIA70_17435 [XAL28320.1]; AAIA70_17420 [XAL28317.1]; AAIA70_07295 [XAL27004.1]; AAIA70_01040 [XAL25831.1]; AAIA70_07270 [XAL26999.1]; AAIA70_07300 [XAL27005.1]; AAIA70_07305 [XAL27006.1]
GT5 (1): AAIA70_04940 (GlgA) [XAL26550.1]
GT9 (2): AAIA70_00885 [XAL25802.1]; AAIA70_00950 (WaaF) [XAL25815.1]
GT19 (1): AAIA70_12360 (LpxB) [XAL24921.1]
GT25 (1): AAIA70_00955 [XAL25816.1]
GT28 (1): AAIA70_01985 (MurG) [XAL26013.1]
GT30 (1): AAIA70_00945 (WaaA) [XAL25814.1]
GT35 (1): AAIA70_20995 [XAL28991.1]
GT51 (3): AAIA70_21010 (MtgA) [XAL28994.1]; AAIA70_14750 [XAL25345.1]; AAIA70_13365 (MrcB) [XAL25113.1]
GT119 (3): AAIA70_03295 (RodA) [XAL26261.1]; AAIA70_19995 (RodA) [XAL28797.1]; AAIA70_01980 (FtsW) [XAL26012.1]
GT121 (1): AAIA70_07285 [XAL27002.1]
GTnc (4): AAIA70_00925 [XAL25810.1]; AAIA70_01015 [XAL25827.1]; AAIA70_07280 [XAL27001.1]; AAIA70_01020 [XAL25828.1]
PL6 (1): AAIA70_05565 [XAL26670.1]
PL17 (2): AAIA70_05620 [XAL26680.1]; AAIA70_05625 [XAL26681.1]
PL29 (1): AAIA70_19715 [XAL28743.1]
PL38 (1): AAIA70_05575 [XAL26672.1]
CE9 (2): AAIA70_20410 (NagA) [XAL28879.1]; AAIA70_03900 (NagA) [XAL26358.1]
CE11 (1): AAIA70_02010 (LpxC) [XAL26018.1]
AA10+CBM5 (2): AAIA70_08605 [XAL27182.1]; AAIA70_20640 [XAL29150.1]
CBM5 (1): AAIA70_22225 [XAL27330.1]
CBM5+CBM73+GH18 (1): AAIA70_12555 [XAL24957.1]
CBM5+GH18+CBM5 (1): AAIA70_25320 [XAL27918.1]
CBM34+GH13 (1): AAIA70_11000 (MalZ) [XAL24659.1]
CBM41+CBM48+GH13 (1): AAIA70_20835 (PulA) [XAL28962.1]
CBM48+GH13 (2): AAIA70_19205 (GlgX) [XAL28647.1]; AAIA70_21005 (GlgB) [XAL28993.1]
CBM50 (3): AAIA70_24175 [XAL27704.1]; AAIA70_13665 [XAL25163.1]; AAIA70_16245 [XAL25592.1]
CBM50+CBM50+CBM50 (1): AAIA70_15070 [XAL25406.1]
CBM69 (1): AAIA70_19190 [XAL29142.1]
CBM73+GH18 (1): AAIA70_24180 [XAL27705.1]